# Sulfur metabolism - Blastomonas sp. RAC04
KEGG pathway blas00920
Organism: Blastomonas sp. RAC04 (Prokaryotes > Bacteria > Alphaproteobacteria > Blastomonas)
The steps and any description are KEGG's general ones. This genome's genes are matched to them by orthology.
Class: Metabolism > Energy metabolism

Cysteine biosynthesis, serine => cysteine (module M00021, complete in this genome):
1. L-Serine => O-Acetyl-L-serine. L-Serine + Acetyl-CoA <=> O-Acetyl-L-serine + CoA (R00586, EC 2.3.1.30). Catalysed by serine O-acetyltransferase: BSY18_703.
2. O-Acetyl-L-serine + Hydrogen sulfide => L-Cysteine. O-Acetyl-L-serine + Hydrogen sulfide <=> L-Cysteine + Acetate (R00897, EC 2.5.1.47). Catalysed by cysteine synthase: BSY18_2160, cysK (BSY18_217).

Assimilatory sulfate reduction, sulfate => H2S (module M00176, partly present):
1. Sulfate <=> Adenylyl sulfate. ATP + Sulfate <=> Diphosphate + Adenylyl sulfate (R00529, EC 2.7.7.4). Catalysed by bifunctional enzyme CysN/CysC: cysC (BSY18_1334); sulfate adenylyltransferase subunit 2: cysD (BSY18_1333).
2. Adenylyl sulfate => 3'-Phosphoadenylyl sulfate. ATP + Adenylyl sulfate <=> ADP + 3'-Phosphoadenylyl sulfate (R00509, EC 2.7.1.25). Catalysed by bifunctional enzyme CysN/CysC: cysC.
3. 3'-Phosphoadenylyl sulfate => Sulfite. Thioredoxin + 3'-Phosphoadenylyl sulfate <=> Thioredoxin disulfide + Sulfite + Adenosine 3',5'-bisphosphate (R02021, EC 1.8.4.8). Catalysed by phosphoadenosine phosphosulfate reductase: BSY18_2205.
4. Sulfite <=> Hydrogen sulfide. Hydrogen sulfide + 3 NADP+ + 3 H2O <=> Sulfite + 3 NADPH + 3 H+ (R00858, EC 1.8.1.2). Catalysed by sulfite reductase (NADPH) hemoprotein beta-component: BSY18_2203.

Further reactions:
3-(Methylthio)propanoyl-CoA => 3-(Methylthio)acryloyl-CoA. 3-(Methylthio)propanoyl-CoA + Acceptor <=> 3-(Methylthio)acryloyl-CoA + Reduced acceptor (R11130, EC 1.3.99.41). Catalysed by 3-(methylsulfanyl)propanoyl-CoA dehydrogenase: BSY18_215, BSY18_2615.
Thiosulfate => Tetrathionate. 2 Thiosulfate + 2 Ferricytochrome c <=> Tetrathionate + 2 Ferrocytochrome c (R00029, EC 1.8.2.2). Catalysed by thiosulfate dehydrogenase: BSY18_1358.
3'-Phosphoadenylyl sulfate => Adenylyl sulfate. 3'-Phosphoadenylyl sulfate + H2O <=> Adenylyl sulfate + Orthophosphate (R00508, EC 3.1.3.7). Catalysed by 3'(2'), 5'-bisphosphate nucleotidase: BSY18_1335.
Sulfite => Sulfate. Sulfite + H2O + 2 Ferricytochrome c <=> Sulfate + 2 Ferrocytochrome c + 2 H+ (R00528, EC 1.8.2.1). Catalysed by sulfite dehydrogenase (cytochrome) subunit A: sorA (BSY18_3685).
O-Succinyl-L-homoserine + Hydrogen sulfide => Succinate + L-Homocysteine. O-Succinyl-L-homoserine + Hydrogen sulfide <=> L-Homocysteine + Succinate (R01288, EC 2.5.1.-). Catalysed by O-succinylhomoserine sulfhydrylase: BSY18_2196.
Hydrogen sulfide => Polysulfide. n Hydrogen sulfide + n Quinone <=> Polysulfide + n Hydroquinone (R10152, EC 1.8.5.4). Catalysed by sulfide:quinone oxidoreductase: BSY18_1963.
Thiosulfate => Sulfite. Thiosulfate + Cyanide ion <=> Sulfite + Thiocyanate (R01931, EC 2.8.1.1). Catalysed by thiosulfate/3-mercaptopyruvate sulfurtransferase: BSY18_445.
L-Homoserine => O-Succinyl-L-homoserine. Succinyl-CoA + L-Homoserine <=> CoA + O-Succinyl-L-homoserine (R01777, EC 2.3.1.46). Catalysed by homoserine O-acetyltransferase/O-succinyltransferase: BSY18_1386, metX (BSY18_2798).
Alkanesulfonate => Sulfite. Alkanesulfonate + Reduced FMN + Oxygen <=> Aldehyde + FMN + Sulfite + H2O (R07210, EC 1.14.14.5). Catalysed by FMN reductase: BSY18_2483, BSY18_3697.
Methanesulfonic acid => Sulfite. Methanesulfonic acid + Reduced FMN + Oxygen <=> FMN + Sulfite + H2O + Formaldehyde (R10206, EC 1.14.14.34, 1.14.14.5). Catalysed by FMN reductase: BSY18_2483, BSY18_3697.

Modules complete in this genome:
Cysteine biosynthesis, serine => cysteine (M00021)
